Butanoate metabolism - Pseudarthrobacter psychrotolerans
KEGG pathway psey00650
Organism: Pseudarthrobacter psychrotolerans (Prokaryotes > Bacteria > Actinomycetota > Pseudarthrobacter)
Projected from a reference pathway through KEGG orthologs, so not all of it need apply to this organism.
Class: Metabolism > Carbohydrate metabolism

GABA (gamma-Aminobutyrate) shunt (module M00027, complete in this genome)
1) L-Glutamate => 4-Aminobutanoate. L-Glutamate <=> 4-Aminobutanoate + CO2 (R00261, EC 4.1.1.15). Catalysed by glutamate decarboxylase: GU243_21300.
2) 4-Aminobutanoate <=> Succinate semialdehyde. 4-Aminobutanoate + 2-Oxoglutarate <=> Succinate semialdehyde + L-Glutamate (R01648, EC 2.6.1.19). Catalysed by 4-aminobutyrate aminotransferase / (S)-3-amino-2-methylpropionate transaminase / 5-aminovalerate transaminase: gabT (GU243_10285).
3) Succinate semialdehyde => Succinate. Succinate semialdehyde + NAD+ + H2O <=> Succinate + NADH + H+ (R00713, EC 1.2.1.16). Catalysed by succinate-semialdehyde dehydrogenase / glutarate-semialdehyde dehydrogenase: GU243_00875, GU243_05585, GU243_13900, GU243_22675. Alternatively: Succinate semialdehyde + NADP+ + H2O <=> Succinate + NADPH + H+ (R00714, EC 1.2.1.16, 1.2.1.79). Catalysed by succinate-semialdehyde dehydrogenase / glutarate-semialdehyde dehydrogenase: GU243_00875, GU243_05585, GU243_13900, GU243_22675.

Further reactions
Acetyl-CoA <=> Acetoacetyl-CoA. 2 Acetyl-CoA <=> CoA + Acetoacetyl-CoA (R00238, EC 2.3.1.9). Catalysed by acetyl-CoA C-acetyltransferase: GU243_04385, GU243_04530, GU243_09660, GU243_13270, GU243_14800, GU243_16735, GU243_18840, GU243_23805.
Acetoacetate <=> (R)-3-Hydroxybutanoate. (R)-3-Hydroxybutanoate + NAD+ <=> Acetoacetate + NADH + H+ (R01361, EC 1.1.1.30). Catalysed by 3-hydroxybutyrate dehydrogenase: GU243_18395.
Acetoacetate => Acetoacetyl-CoA. ATP + Acetoacetate + CoA <=> AMP + Diphosphate + Acetoacetyl-CoA (R01357, EC 6.2.1.16). Catalysed by acetoacetyl-CoA synthetase: GU243_16755.
Propan-2-ol <=> Acetone. Propan-2-ol + NAD+ <=> Acetone + NADH + H+ (R10703, EC 1.1.1.-). Catalysed by alcohol dehydrogenase: GU243_03650.
Succinate <=> Fumarate. Quinone + Succinate <=> Hydroquinone + Fumarate (R02164, EC 1.3.5.1). Catalysed by succinate dehydrogenase flavoprotein subunit: GU243_22290; succinate dehydrogenase iron-sulfur subunit: sdhB (GU243_22285); succinate dehydrogenase cytochrome b subunit: sdhC (GU243_22300); succinate dehydrogenase membrane anchor subunit: GU243_22295.
Pyruvate => (S)-2-Acetolactate. (S)-2-Acetolactate + CO2 <=> 2 Pyruvate (R00226, EC 2.2.1.6). Catalysed by acetolactate synthase I/II/III large subunit: GU243_03890, GU243_06705, GU243_12750, GU243_13895, GU243_14055, GU243_20695; acetolactate synthase I/III small subunit: ilvN (GU243_06700).
(R)-Acetoin <=> (R,R)-Butane-2,3-diol. (R,R)-Butane-2,3-diol + NAD+ <=> (R)-Acetoin + NADH + H+ (R02946, EC 1.1.1.4). Catalysed by (R,R)-butanediol dehydrogenase / meso-butanediol dehydrogenase / diacetyl reductase: GU243_10195, GU243_21490.
Diacetyl => (R)-Acetoin. (R)-Acetoin + NAD+ <=> Diacetyl + NADH + H+ (R02855, EC 1.1.1.303). Catalysed by (R,R)-butanediol dehydrogenase / meso-butanediol dehydrogenase / diacetyl reductase: GU243_10195, GU243_21490.
Crotonoyl-CoA <=> (S)-3-Hydroxybutanoyl-CoA. (S)-3-Hydroxybutanoyl-CoA <=> Crotonoyl-CoA + H2O (R03026, EC 4.2.1.150, 4.2.1.17). Catalysed by enoyl-CoA hydratase: GU243_18740; short-chain-enoyl-CoA hydratase: GU243_03770, GU243_11560.
(S)-3-Hydroxybutanoyl-CoA <=> Acetoacetyl-CoA. (S)-3-Hydroxybutanoyl-CoA + NADP+ <=> Acetoacetyl-CoA + NADPH + H+ (R01976, EC 1.1.1.157). Catalysed by 3-hydroxybutyryl-CoA dehydrogenase: GU243_03765, GU243_05110, GU243_11555.
Maleic acid <=> Fumarate (R01087, EC 5.2.1.1). Catalysed by maleate isomerase: GU243_12935.
meso-2,3-Butanediol <=> (S)-Acetoin. meso-2,3-Butanediol + NAD+ <=> (S)-Acetoin + NADH + H+ (R10504, EC 1.1.1.-). Catalysed by (R,R)-butanediol dehydrogenase / meso-butanediol dehydrogenase / diacetyl reductase: GU243_10195, GU243_21490.

Other genes on the map
GU243_01355: 3-oxoacid CoA-transferase subunit
GU243_18850: 3-oxoacid CoA-transferase subunit
GU243_18845: 3-oxoacid CoA-transferase subunit

Modules complete in this genome
GABA (gamma-Aminobutyrate) shunt (M00027)
